# Protein homeostasis > ubiquitin-proteasome system > ubiquitin-fold protein conjugation > Cullin-based ubiquitylation complexes > SKP1-CUL1-FBX (SCF) E3 ubiquitin ligase complexes > F-BOX substrate adaptor activities > substrate adaptor (UFO)

Organism: Helianthus annuus
Source: MapMan bin assignment (PLAZA 5.0)

Genes assigned to this bin (1):
- HanXRQChr09g0257841

Identifier: 19.2.2.8.1.4.1
Parent bin: Protein homeostasis > ubiquitin-proteasome system > ubiquitin-fold protein conjugation > Cullin-based ubiquitylation complexes > SKP1-CUL1-FBX (SCF) E3 ubiquitin ligase complexes > F-BOX substrate adaptor activities
